A KEGG organism pathway
Organism: Sphingomonas lutea (Prokaryotes > Bacteria > Alphaproteobacteria > Sphingomonas)
Projected from a reference pathway through KEGG orthologs, so not all of it need apply to this organism.
Only part of this genome's gene assignments is listed here.

## Reaction sequence 1
Step 1: D-Glucose 1-phosphate => dTDP-glucose. dTTP + D-Glucose 1-phosphate <=> Diphosphate + dTDP-glucose (R02328, EC 2.7.7.24). Catalysed by glucose-1-phosphate thymidylyltransferase: rfbA (H9L13_06460).
Step 2: dTDP-glucose => dTDP-4-oxo-6-deoxy-D-glucose. dTDP-glucose <=> dTDP-4-oxo-6-deoxy-D-glucose + H2O (R06513, EC 4.2.1.46). Catalysed by dTDP-glucose 4,6-dehydratase: rfbB (H9L13_06470).
Step 3: dTDP-4-oxo-6-deoxy-D-glucose <=> dTDP-4-dehydro-beta-L-rhamnose (R06514, EC 5.1.3.13). Catalysed by dTDP-4-dehydrorhamnose 3,5-epimerase: rfbC (H9L13_06465).
Step 4: dTDP-4-dehydro-beta-L-rhamnose => dTDP-L-rhamnose. dTDP-L-rhamnose + NADP+ <=> dTDP-4-dehydro-beta-L-rhamnose + NADPH + H+ (R02777, EC 1.1.1.133). Catalysed by dTDP-4-dehydrorhamnose reductase: rfbD (H9L13_06475).

## Further reactions
- UDP-glucose => UDP-glucuronate. UDP-glucose + H2O + 2 NAD+ <=> UDP-glucuronate + 2 NADH + 2 H+ (R00286, EC 1.1.1.22). Catalysed by UDPglucose 6-dehydrogenase: H9L13_09890.
- GDP-mannose => GDP-4-dehydro-6-deoxy-D-mannose. GDP-mannose <=> GDP-4-dehydro-6-deoxy-D-mannose + H2O (R00888, EC 4.2.1.47). Catalysed by GDPmannose 4,6-dehydratase: gmd (H9L13_06510), H9L13_06540.
- UDP-N-acetyl-alpha-D-glucosamine <=> UDP-N-acetyl-D-mannosamine (R00420, EC 5.1.3.14). Catalysed by UDP-N-acetylglucosamine 2-epimerase (non-hydrolysing): wecB (H9L13_11125).
- D-Mannose 1-phosphate <=> GDP-mannose. GTP + D-Mannose 1-phosphate <=> Diphosphate + GDP-mannose (R00885, EC 2.7.7.13). Catalysed by mannose-1-phosphate guanylyltransferase / mannose-6-phosphate isomerase: H9L13_10985.
- D-Glucose 1-phosphate <=> UDP-glucose. UTP + D-Glucose 1-phosphate <=> Diphosphate + UDP-glucose (R00289, EC 2.7.7.9). Catalysed by UTP--glucose-1-phosphate uridylyltransferase: H9L13_00875.
- N-Acetyl-alpha-D-glucosamine 1-phosphate => UDP-N-acetyl-alpha-D-glucosamine. UTP + N-Acetyl-alpha-D-glucosamine 1-phosphate <=> Diphosphate + UDP-N-acetyl-alpha-D-glucosamine (R00416, EC 2.7.7.23). Catalysed by bifunctional UDP-N-acetylglucosamine pyrophosphorylase / glucosamine-1-phosphate N-acetyltransferase: glmU (H9L13_05915).

This pathway is O-Antigen nucleotide sugar biosynthesis - Sphingomonas lutea.
KEGG pathway slut00541
Class: Metabolism > Glycan biosynthesis and metabolism

## Modules complete in this genome
- dTDP-L-Rha biosynthesis, Glc-1P => dTDP-L-Rha (M00793)
